Valine, leucine and isoleucine degradation - Acinetobacter defluvii
KEGG pathway adv00280
Organism: Acinetobacter defluvii (Prokaryotes > Bacteria > other Gammaproteobacteria > Acinetobacter)
The steps and any description are KEGG's general ones. This genome's genes are matched to them by orthology.
Class: Metabolism > Amino acid metabolism

Leucine degradation, leucine => acetoacetate + acetyl-CoA (module M00036, partly present)
1) L-Leucine <=> 4-Methyl-2-oxopentanoate. L-Leucine + 2-Oxoglutarate <=> 4-Methyl-2-oxopentanoate + L-Glutamate (R01090, EC 2.6.1.42). Catalysed by branched-chain amino acid aminotransferase: DJ533_05570.
2) 4-Methyl-2-oxopentanoate + Enzyme N6-(lipoyl)lysine => [Dihydrolipoyllysine-residue (2-methylpropanoyl)transferase] S-(3-methylbutanoyl)dihydrolipoyllysine. Reaction R07601 then R07602. No gene is listed for this step.
3) [Dihydrolipoyllysine-residue (2-methylpropanoyl)transferase] S-(3-methylbutanoyl)dihydrolipoyllysine => 3-Methylbutanoyl-CoA + Enzyme N6-(dihydrolipoyl)lysine. Reaction R04097. No gene is listed for this step.
4) Enzyme N6-(dihydrolipoyl)lysine => Enzyme N6-(lipoyl)lysine. Enzyme N6-(dihydrolipoyl)lysine + NAD+ <=> Enzyme N6-(lipoyl)lysine + NADH + H+ (R07618, EC 1.8.1.4). Catalysed by dihydrolipoyl dehydrogenase: lpdA (DJ533_06725), DJ533_15925.
5) From the product of step 3: 3-Methylbutanoyl-CoA => 3-Methylcrotonyl-CoA. 3-Methylbutanoyl-CoA + FAD <=> 3-Methylcrotonyl-CoA + FADH2 (R04095, EC 1.3.8.4, 1.3.8.7). Catalysed by acyl-CoA dehydrogenase: DJ533_05330, DJ533_09810, DJ533_11110; isovaleryl-CoA dehydrogenase: DJ533_08995.
6) 3-Methylcrotonyl-CoA => 3-Methylglutaconyl-CoA. ATP + 3-Methylcrotonyl-CoA + HCO3- <=> ADP + Orthophosphate + 3-Methylglutaconyl-CoA (R04138, EC 6.4.1.4). Catalysed by 3-methylcrotonyl-CoA carboxylase alpha subunit: DJ533_08980; 3-methylcrotonyl-CoA carboxylase beta subunit: DJ533_08990.
7) 3-Methylglutaconyl-CoA <=> (S)-3-Hydroxy-3-methylglutaryl-CoA. (S)-3-Hydroxy-3-methylglutaryl-CoA <=> 3-Methylglutaconyl-CoA + H2O (R02085, EC 4.2.1.18). Catalysed by methylglutaconyl-CoA hydratase: DJ533_08985.
8) (S)-3-Hydroxy-3-methylglutaryl-CoA => Acetoacetate. (S)-3-Hydroxy-3-methylglutaryl-CoA <=> Acetyl-CoA + Acetoacetate (R01360, EC 4.1.3.4). Catalysed by hydroxymethylglutaryl-CoA lyase: DJ533_08975.

Further reactions
* (S)-2-Methylbutanoyl-CoA => 2-Methylbut-2-enoyl-CoA. (S)-2-Methylbutanoyl-CoA + Acceptor <=> 2-Methylbut-2-enoyl-CoA + Reduced acceptor (R03172, EC 1.3.8.1, 1.3.8.7). Catalysed by butyryl-CoA dehydrogenase: DJ533_09280; acyl-CoA dehydrogenase: DJ533_05330, DJ533_09810, DJ533_11110.
* 2-Methylbut-2-enoyl-CoA => (2S,3S)-3-Hydroxy-2-methylbutanoyl-CoA. (2S,3S)-3-Hydroxy-2-methylbutanoyl-CoA <=> 2-Methylbut-2-enoyl-CoA + H2O (R04204, EC 4.2.1.17). Catalysed by enoyl-CoA hydratase: DJ533_09285; 3-hydroxyacyl-CoA dehydrogenase / enoyl-CoA hydratase / 3-hydroxybutyryl-CoA epimerase: DJ533_05770; 3-hydroxyacyl-CoA dehydrogenase / enoyl-CoA hydratase / 3-hydroxybutyryl-CoA epimerase / enoyl-CoA isomerase: fadB (DJ533_03940).
* (2S,3S)-3-Hydroxy-2-methylbutanoyl-CoA <=> 2-Methylacetoacetyl-CoA. (2S,3S)-3-Hydroxy-2-methylbutanoyl-CoA + NAD+ <=> 2-Methylacetoacetyl-CoA + NADH + H+ (R04203, EC 1.1.1.35). Catalysed by 3-hydroxyacyl-CoA dehydrogenase / enoyl-CoA hydratase / 3-hydroxybutyryl-CoA epimerase: DJ533_05770; 3-hydroxyacyl-CoA dehydrogenase / enoyl-CoA hydratase / 3-hydroxybutyryl-CoA epimerase / enoyl-CoA isomerase: fadB.
* 2-Methylacetoacetyl-CoA => Propanoyl-CoA + Acetyl-CoA. Propanoyl-CoA + Acetyl-CoA <=> CoA + 2-Methylacetoacetyl-CoA (R00927, EC 2.3.1.16). Catalysed by acetyl-CoA acyltransferase: fadA (DJ533_03935).
* Acetyl-CoA <=> Acetoacetyl-CoA. 2 Acetyl-CoA <=> CoA + Acetoacetyl-CoA (R00238, EC 2.3.1.16, 2.3.1.9). Catalysed by acetyl-CoA C-acetyltransferase: DJ533_05775, DJ533_08795, DJ533_10235, DJ533_15445; acetyl-CoA acyltransferase: fadA.
* 2-Methylpropanoyl-CoA => 2-Methylprop-2-enoyl-CoA. 2-Methylpropanoyl-CoA + Acceptor <=> 2-Methylprop-2-enoyl-CoA + Reduced acceptor (R02661, EC 1.3.8.1, 1.3.8.7). Catalysed by butyryl-CoA dehydrogenase: DJ533_09280; acyl-CoA dehydrogenase: DJ533_05330, DJ533_09810, DJ533_11110.
* 2-Methylprop-2-enoyl-CoA => (S)-3-Hydroxyisobutyryl-CoA. 2-Methylprop-2-enoyl-CoA + H2O <=> (S)-3-Hydroxyisobutyryl-CoA (R04224, EC 4.2.1.17). Catalysed by enoyl-CoA hydratase: DJ533_09285; 3-hydroxyacyl-CoA dehydrogenase / enoyl-CoA hydratase / 3-hydroxybutyryl-CoA epimerase: DJ533_05770; 3-hydroxyacyl-CoA dehydrogenase / enoyl-CoA hydratase / 3-hydroxybutyryl-CoA epimerase / enoyl-CoA isomerase: fadB.
* (S)-3-Hydroxyisobutyrate <=> (S)-Methylmalonate semialdehyde. (S)-3-Hydroxyisobutyrate + NAD+ <=> (S)-Methylmalonate semialdehyde + NADH + H+ (R05066, EC 1.1.1.31). Catalysed by 3-hydroxyisobutyrate dehydrogenase: DJ533_09155, mmsB (DJ533_09270).
* (S)-Methylmalonate semialdehyde => Methylmalonate. (S)-Methylmalonate semialdehyde + NAD+ + H2O <=> Methylmalonate + NADH + H+ (R03869, EC 1.2.1.3). Catalysed by aldehyde dehydrogenase (NAD+): DJ533_01705, DJ533_16225.
* 3-Methylcrotonyl-CoA <=> 3-Hydroxyisovaleryl-CoA. 3-Hydroxyisovaleryl-CoA <=> 3-Methylcrotonyl-CoA + H2O (R04137, EC 4.2.1.17). Catalysed by enoyl-CoA hydratase: DJ533_09285; 3-hydroxyacyl-CoA dehydrogenase / enoyl-CoA hydratase / 3-hydroxybutyryl-CoA epimerase: DJ533_05770; 3-hydroxyacyl-CoA dehydrogenase / enoyl-CoA hydratase / 3-hydroxybutyryl-CoA epimerase / enoyl-CoA isomerase: fadB.
* Acetoacetate <=> Acetoacetyl-CoA. Succinyl-CoA + Acetoacetate <=> Succinate + Acetoacetyl-CoA (R00410, EC 2.8.3.5). Catalysed by 3-oxoacid CoA-transferase subunit A: DJ533_08970; 3-oxoacid CoA-transferase subunit B: DJ533_08965.
* L-Valine <=> 3-Methyl-2-oxobutanoic acid. L-Valine + 2-Oxoglutarate <=> 3-Methyl-2-oxobutanoic acid + L-Glutamate (R01214, EC 2.6.1.42). Catalysed by branched-chain amino acid aminotransferase: DJ533_05570.
* 2-Methyl-3-oxopropanoate => Propanoyl-CoA. 2-Methyl-3-oxopropanoate + CoA + NAD+ <=> Propanoyl-CoA + CO2 + NADH + H+ (R00922, EC 1.2.1.27). Catalysed by malonate-semialdehyde dehydrogenase (acetylating) / methylmalonate-semialdehyde dehydrogenase: DJ533_09265.
* L-Isoleucine <=> (S)-3-Methyl-2-oxopentanoic acid. L-Isoleucine + 2-Oxoglutarate <=> (S)-3-Methyl-2-oxopentanoic acid + L-Glutamate (R02199, EC 2.6.1.42). Catalysed by branched-chain amino acid aminotransferase: DJ533_05570.

Compounds on the reference map, across all species
Acetyl-CoA; Thiamin diphosphate; Succinyl-CoA; Propanoyl-CoA; L-Leucine; 3-Methyl-2-oxobutanoic acid; Acetoacetate; L-Valine; 4-Methyl-2-oxopentanoate; Acetoacetyl-CoA; 2-Methyl-3-oxopropanoate; (S)-3-Hydroxy-3-methylglutaryl-CoA; L-Isoleucine; 2-Methylpropanoyl-CoA; (S)-3-Methyl-2-oxopentanoic acid; (S)-Methylmalonyl-CoA; (R)-3-Amino-2-methylpropanoate; (R)-Methylmalonyl-CoA; Methylmalonate; 3-Methylbutanoyl-CoA; 3-Methylcrotonyl-CoA; 3-Methylglutaconyl-CoA; L-3-Aminoisobutanoate; 2-Methylacetoacetyl-CoA; 2-Methylbut-2-enoyl-CoA; 2-Methylprop-2-enoyl-CoA; (2S,3S)-3-Hydroxy-2-methylbutanoyl-CoA; Branched chain fatty acid; 3-Hydroxyisovaleryl-CoA; (S)-3-Hydroxyisobutyryl-CoA; (S)-3-Hydroxyisobutyrate; (S)-Methylmalonate semialdehyde; Enzyme N6-(lipoyl)lysine; Enzyme N6-(dihydrolipoyl)lysine; 3-Methyl-1-hydroxybutyl-ThPP; [Dihydrolipoyllysine-residue (2-methylpropanoyl)transferase] S-(3-methylbutanoyl)dihydrolipoyllysine; 2-Methyl-1-hydroxypropyl-ThPP; [Dihydrolipoyllysine-residue (2-methylpropanoyl)transferase] S-(2-methylpropanoyl)dihydrolipoyllysine; 2-Methyl-1-hydroxybutyl-ThPP; [Dihydrolipoyllysine-residue (2-methylpropanoyl)transferase] S-(2-methylbutanoyl)dihydrolipoyllysine; (S)-2-Methylbutanoyl-CoA; 3-Hydroxyisovalerate

Related pathways
* Citrate cycle (TCA cycle); Pyrimidine metabolism; Valine, leucine and isoleucine biosynthesis; Propanoate metabolism; Terpenoid backbone biosynthesis
